Adenosylcobalamin biosynthesis in Paracellulophaga tyrosinoxydans

Class: Cofactor biosynthesis. Proteins placed by automatic annotation (unreviewed entries).

Sub-pathway: adenosylcobalamin from cob(II)yrinate a,c-diamide
Step 2 of 7: corrinoid adenosyltransferase (EC 2.5.1.17). Genes: SAMN05660703_2948 (A0A1W2CFY9)
  2 cob(II)yrinate a,c diamide + reduced [electron-transfer flavoprotein] + 2 ATP = 2 adenosylcob(III)yrinate a,c-diamide + 2 triphosphate + oxidized [electron-transfer flavoprotein] + 3 H(+) [RHEA:11528]
  2 cob(II)alamin + reduced [electron-transfer flavoprotein] + 2 ATP = 2 adenosylcob(III)alamin + 2 triphosphate + oxidized [electron-transfer flavoprotein] + 3 H(+) [RHEA:28671]
